Pyridoxal 5'-phosphate salvage pathway

Organism: Triticum urartu
Source: Plant Reactome R-TUR-1119534; GO: pyridoxal 5'-phosphate salvage (GO:0009443)

Inferred computationally, by protein orthology, from the curated rice pathway; names of forms and residue numbers follow that pathway's proteins.

Part of: Cofactor biosyntheses

Steps, following the curated links (steps without a link are placed after those that make their inputs):

Step 1: ATP+pyridoxamine->ADP+pyridoxamine 5'-phosphate
Equation: ATP + PXA → PXAP + ADP
Location: cytosol
Enzyme or catalyst: SOS4, pyridoxal kinase activity (EC 2.7.1.35)
Where:
  PXA = pyridoxamine
  PXAP = pyridoxamine 5'-phosphate
Followed by: step 2

Step 2: Pyridoxamine-phosphate oxidase
Equation: PXAP + H2O + O2 → H2O2 + NH3 + PXLP
Location: cytosol
Enzyme or catalyst: Homologues of pyridoxamine 5'-phosphate oxidase family protein (LOC_OS03G02450.1), pyridoxamine phosphate oxidase activity (EC 1.4.3.5)
Where:
  PXLP = pyridoxal 5'-phosphate(2-)
  Homologues of pyridoxamine 5'-phosphate oxidase family protein (LOC_OS03G02450.1) = any of LOC125511486, LOC125506465

Step 3: pyridoxal 5'-phosphate synthase
Equation: PDXP + O2 → H2O2 + PXLP
Location: cytosol
Enzyme or catalyst: Homologues of pyridoxamine 5'-phosphate oxidase family protein (LOC_OS03G02450.1), pyridoxamine phosphate oxidase activity (EC 1.4.3.5)
Where:
  PDXP = pyridoxine 5'-phosphate

Step 4: Pyridoxal kinase
Equation: ATP + PXL → ADP + PXLP
Location: cytosol
Enzyme or catalyst: SOS4, pyridoxal kinase activity (EC 2.7.1.35)
Where:
  PXL = pyridoxal

Members (3): LOC125506465, LOC125511486, SOS4